1-deoxy-D-xylulose 5-phosphate biosynthesis in Egicoccus halophilus

Class: Metabolic intermediate biosynthesis. Proteins placed by automatic annotation (unreviewed entries).

Sub-pathway: 1-deoxy-D-xylulose 5-phosphate from D-glyceraldehyde 3-phosphate and pyruvate
Step 1 of 1: 1-deoxy-D-xylulose-5-phosphate synthase (EC 2.2.1.7). Genes: dxs (GCM10011354_17910, A0A8J3A872)
  D-glyceraldehyde 3-phosphate + pyruvate + H(+) = 1-deoxy-D-xylulose 5-phosphate + CO2 [RHEA:12605]
